# Carbohydrate metabolism > galactose metabolism > D-galactokinase

Organism: Tarenaya hassleriana
Source: MapMan bin assignment (PLAZA 5.0)

Genes assigned to this bin (1):
- THA.LOC104818876

Identifier: 3.7.1
Parent bin: Carbohydrate metabolism > galactose metabolism
